One subsystem of 1891094.4 (emmamglass/ProbioticsAndWomensHealth), a genome-scale metabolic model of Pandoraea fibrosis: 27 reactions and 22 genes.
The model file names no subsystems; reactions are grouped by the subsystem or pathway that their identifiers have in BiGG, VMH, KEGG or MetaCyc, so a group may be only a fragment of its pathway.
The model names genes by KEGG entries, such as obg:Verru16b_00315. These are probably homologs, not this organism's own genes.

1. S-adenosylmethionine:diacylglycerylhomoserine N-methyltransferase (diacylglyceryl-N,N,N-trimethylhomoserine-forming)
   DGHS + 3 S-Adenosyl-L-methionine <-> DGTS + 3 S-Adenosyl-homocysteine + 3 H+  (cytosol)
   Genes: obg:Verru16b_00315

2. Phsophatidyl-L-serine carboxy-lyase, EC 4.1.1.65
   ps_BS + H+ <-> Phosphatidylethanolamine + CO2  (cytosol)
   Genes: pfib:PI93_013085 or lbl:LBL_1850

3. Phosphatidylethanolamine 2-acylhydrolase, EC 3.1.1.4
   H2O + Phosphatidylethanolamine <-> L-2-Lysophosphatidylethanolamine + Carboxylic acid + H+  (cytosol)
   Genes: dsu:Dsui_1846

4. L-2-Lysophosphatidylethanolamine aldehydohydrolase, EC 3.1.1.5
   L-1-Lysophosphatidylethanolamine + H2O <-> Carboxylic acid + H+ + Glycerophosphoethanolamine  (cytosol)
   Genes: dal:Dalk_2094

5. 1-Acyl-sn-glycero-3-phosphoethanolamine aldehydohydrolase, EC 3.1.1.5
   L-2-Lysophosphatidylethanolamine + H2O <-> Carboxylic acid + H+ + Glycerophosphoethanolamine  (cytosol)
   Genes: dal:Dalk_2094

6. 2-Lysophosphatidylcholine Acylhydrolase, EC 3.1.1.5
   2-Lysolecithin + H2O <-> Carboxylic acid + H+ + Glycerophosphocholine  (cytosol)
   Genes: dal:Dalk_2094

7. Phosphatidylserine 1-acylhydrolase, EC 3.1.1.32
   H2O + ps_BS <-> 2-Acyl-sn-glycero-3-phosphoserine + Carboxylic acid + H+  (cytosol)
   Genes: dsu:Dsui_1846

8. Phosphatidylethanolamine 1-acylhydrolase, EC 3.1.1.32
   H2O + Phosphatidylethanolamine <-> Carboxylic acid + H+ + L-1-Lysophosphatidylethanolamine  (cytosol)
   Genes: dsu:Dsui_1846

9. Sn-Glycero-3-Phosphocholine Glycerophosphohydrolase, EC 3.1.4.2, 3.1.4.46
   Glycerophosphocholine + H2O -> Choline + H+ + Glycerol-3-phosphate  (cytosol)
   Genes: pfib:PI93_019685 or pfib:PI93_009205

10. RXN-6841, EC 1.1.5.3, 1.1.99.5
   FAD + Glycerol-3-phosphate <-> Glycerone-phosphate + FADH2  (cytosol)
   Genes: clb:Clo1100_2356 or metu:GNH96_04090 or pfib:PI93_012315

11. 1.1.1.8-RXN, EC 1.1.1.94
   NAD + Glycerol-3-phosphate <-> NADH + H+ + Glycerone-phosphate  (cytosol)
   Genes: pfib:PI93_002380

12. Glycerol-3-Phosphate Dehydrogenase (Nad(P)+)-(Nadp), EC 1.1.1.94
   NADP + Glycerol-3-phosphate <-> NADPH + H+ + Glycerone-phosphate  (cytosol)
   Genes: pfib:PI93_002380

13. Phosphatidylglycerol cholinephosphohydrolase, EC 3.1.4.3
   Phosphatidylglycerol + H2O <-> H+ + Glycerol-3-phosphate + 1,2-Diacyl-sn-glycerol  (cytosol)
   Genes: cpra:CPter91_2626

14. CDPdiacylglycerol:sn-glycerol-3-phosphate 3-phosphatidyltransferase, EC 2.7.8.5
   Glycerol-3-phosphate + CDP-diacylglycerol <-> CMP + H+ + Phosphatidylglycerophosphate  (cytosol)
   Genes: ctm:Cabther_A2064

15. Phosphatidylglycerophosphate phosphohydrolase, EC 3.1.3.27
   Phosphatidylglycerophosphate + H2O <-> Phosphate + Phosphatidylglycerol  (cytosol)
   Genes: pfib:PI93_014605 or pfib:PI93_006580

16. cardiolipin synthase, EC 2.7.8.-
   2 Phosphatidylglycerol <-> Cardiolipin + Glycerol  (cytosol)
   Genes: xph:XppCFBP6546_13635 or tvr:TVD_10830 or pfib:PI93_003995 or pfib:PI93_016685

17. Cdp-Diacylglycerol:Phosphatidylglycerol 3-Phosphatidyltransferase, EC 2.7.8.-
   CDP-diacylglycerol + Phosphatidylglycerol <-> Cardiolipin + CMP + H+  (cytosol)
   Genes: pfib:PI93_007930

18. CTP:sn-glycerol-3-phosphate cytidylyltransferase, EC 2.7.7.39
   CTP + Glycerol-3-phosphate <-> PPi + CDPglycerol  (cytosol)

19. Phosphatidylethanolamine Ethanolaminephosphohydrolase, EC 3.1.4.3
   H2O + Phosphatidylethanolamine <-> Phosphoethanolamine + H+ + 1,2-Diacyl-sn-glycerol  (cytosol)
   Genes: cpra:CPter91_2626

20. CTP:ethanolamine-phosphate cytidylyltransferase, EC 2.7.7.14
   CTP + Phosphoethanolamine <-> PPi + CDPethanolamine  (cytosol)

21. Phosphatidylcholine phosphatidohydrolase, EC 3.1.4.4
   H2O + Lecithin <-> H+ + Choline + 1,2-diacyl-sn-glycerol 3-phosphate  (cytosol)
   Genes: ppul:RO07_21795

22. CTP:phosphatidate cytidyltransferase, EC 2.7.7.41
   1,2-diacyl-sn-glycerol 3-phosphate + CTP <-> CDP-diacylglycerol + PPi  (cytosol)
   Genes: pfib:PI93_016590

23. Phosphatidylethanolamine phosphatidohydrolase, EC 3.1.4.4
   H2O + Phosphatidylethanolamine <-> H+ + Aminoethanol + 1,2-diacyl-sn-glycerol 3-phosphate  (cytosol)
   Genes: ppul:RO07_21795

24. 2-Acyl-sn-glycero-3-phosphocholine acylhydrolase, EC 3.1.1.5
   3-Lysolecithin + H2O <-> H+ + Glycerophosphocholine + Fatty acid  (cytosol)
   Genes: dal:Dalk_2094

25. Phosphatidylcholine 2-acylhydrolase, EC 3.1.1.4
   Lecithin + H2O <-> H+ + 2-Lysolecithin + Fatty acid  (cytosol)
   Genes: dsu:Dsui_1846

26. Phosphatidylcholine 1-acylhydrolase, EC 3.1.1.32
   H2O + Lecithin <-> H+ + 3-Lysolecithin + Fatty acid  (cytosol)
   Genes: dsu:Dsui_1846

27. Glycerophosphodiester phosphodiesterase (Glycerophosphoethanolamine), EC 3.1.4.2, 3.1.4.46
   Glycerophosphoethanolamine + H2O -> Glycerol-3-phosphate + Aminoethanol + H+  (cytosol)
   Genes: pfib:PI93_019685 or pfib:PI93_009205

Subsystem: Glycerophospholipid metabolism